AGORA2 Oceanobacillus picturae strain S1: Tyrosine metabolism
Organism: Oceanobacillus picturae strain S1
6 reactions and 8 genes.
Reactions are grouped by the subsystem they have in other AGORA2 strains.

reaction | equation | compartment | EC | gene rule | PMID
34DHOXPEGOX: 3, 4-Dihydroxyphenylethyleneglycol:NAD+ Oxidoreductase | 3,4-Dihydroxymandelaldehyde + H+ + NADH <=> 3,4-Dihydroxyphenylethyleneglycol + NAD+ | cytoplasm | 1.1.1.1 | g.242144.CDS.2934 or g.242144.CDS.965 | -
3HPHACOX: 3-Hydroxyphenylacetate,NADH:oxygen oxidoreductase (3-hydroxylating) | 3-Hydroxyphenylacetate + H+ + NADH + O2 => (3,4-dihydroxyphenyl)acetate + H2O + NAD+ | cytoplasm | 1.14.13.3 | g.242144.CDS.3056 | -
4HP34DHPD: 4-hydroxyphenylacetate,nadh[c]:oxygen oxidoreductase (3-hydroxylating) | 4-hydroxyphenylacetate + H+ + NADH + O2 => (3,4-dihydroxyphenyl)acetate + H2O + NAD+ | cytoplasm | 1.14.13.3 | g.242144.CDS.3056 | -
PPND: prephenate dehydrogenase | NAD+ + Prephenate => 3-(4-hydroxyphenyl)pyruvate + CO2 + NADH | cytoplasm | 1.3.1.12 | g.242144.CDS.826 | -
TYRTA: Tyrosine Transaminase | 2-Oxoglutarate + L-tyrosine <=> 3-(4-hydroxyphenyl)pyruvate + L-glutamate | cytoplasm | 2.6.1.1, 2.6.1.5, 2.6.1.57, 2.6.1.9 | g.242144.CDS.1865 or g.242144.CDS.580 or ((g.242144.CDS.2226 or g.242144.CDS.28) and g.242144.CDS.28) | -
PPND2: PrephenateNADP+ oxidoreductase(decarboxylating) | NADP+ + Prephenate => 3-(4-hydroxyphenyl)pyruvate + CO2 + NADPH | cytoplasm | 1.3.1.13 | g.242144.CDS.826 | -

Genes: g.242144.CDS.2934, g.242144.CDS.965, g.242144.CDS.3056, g.242144.CDS.826, g.242144.CDS.1865, g.242144.CDS.580, g.242144.CDS.2226, g.242144.CDS.28